Protein lipoylation via endogenous pathway in Salmonella enterica subsp. enterica serovar Poona

Class: Protein modification. Proteins placed by automatic annotation (unreviewed entries).

Sub-pathway: protein N(6)-(lipoyl)lysine from octanoyl-[acyl-carrier-protein]
Step 2 of 2: lipoyl synthase (EC 2.8.1.8). Genes: lipA (C9F07_20045, A0A4Z0LBU1)
  [[Fe-S] cluster scaffold protein carrying a second [4Fe-4S](2+) cluster] + N(6)-octanoyl-L-lysyl-[protein] + 2 oxidized [2Fe-2S]-[ferredoxin] + 2 S-adenosyl-L-methionine + 4 H(+) = [[Fe-S] cluster scaffold protein] + N(6)-[(R)-dihydrolipoyl]-L-lysyl-[protein] + 4 Fe(3+) + 2 hydrogen sulfide + 2 5'-deoxyadenosine + 2 L-methionine + 2 reduced [2Fe-2S]-[ferredoxin] [RHEA:16585]
